Organism: Spirodela polyrhiza
Source: MapMan bin assignment (PLAZA 5.0)

COMPASS trimethylation complex (5):
Spipo2G0106900, Spipo16G0020800, Spipo9G0012500, Spipo22G0002300, Spipo2G0094500

Class-I methyltransferase activities (16):
Spipo10G0047800 Spipo13G0043100 Spipo1G0113600 Spipo11G0065300 Spipo7G0012900 Spipo2G0015100 Spipo30G0010500 Spipo0G0066400 Spipo19G0023300 Spipo28G0019200 Spipo3G0023800 Spipo21G0029500 Spipo0G0016100 Spipo30G0000900 Spipo19G0037700 Spipo16G0023500

Class-II methyltransferase (6):
Spipo12G0050100, Spipo15G0025400, Spipo6G0009600, Spipo6G0013500, Spipo7G0068900, Spipo9G0040500

Class-III methyltransferase (6):
Spipo31G0012700, Spipo20G0037500, Spipo2G0062900, Spipo14G0022800, Spipo8G0010700, Spipo7G0012700

Class-IV methyltransferase (2):
Spipo16G0008300 Spipo17G0016200

Class-V methyltransferase (3):
Spipo24G0017700 Spipo24G0028800 Spipo16G0046800

AOD group demethylase activities (4):
Spipo1G0027600 Spipo1G0059800 Spipo2G0043600 Spipo7G0001000

JmjC group demethylase activities (13):
Spipo11G0010600, Spipo11G0050400, Spipo17G0043200, Spipo18G0021300, Spipo1G0003900, Spipo20G0023400, Spipo30G0014200, Spipo32G0006700, Spipo3G0038600, Spipo4G0034800, Spipo5G0016100, Spipo5G0066600, Spipo9G0007400

Reader activities (4):
Spipo0G0078900, Spipo0G0079000, Spipo10G0020400, Spipo9G0005900

MapMan bin: Chromatin organisation > post-translational histone modification > histone lysine methylation
Identifier: 12.3.3
Parent bin: Chromatin organisation > post-translational histone modification
Child terms with annotated genes: Chromatin organisation > post-translational histone modification > histone lysine methylation > COMPASS histone trimethylation complex (5); Chromatin organisation > post-translational histone modification > histone lysine methylation > class-I histone methyltransferase activities (16); Chromatin organisation > post-translational histone modification > histone lysine methylation > class-II histone methyltransferase (ASH) (6); Chromatin organisation > post-translational histone modification > histone lysine methylation > class-III histone methyltransferase (Trithorax) (6); Chromatin organisation > post-translational histone modification > histone lysine methylation > class-IV histone methyltransferase (ATXR) (2); Chromatin organisation > post-translational histone modification > histone lysine methylation > class-V histone methyltransferase (Suvar) (3); Chromatin organisation > post-translational histone modification > histone lysine methylation > AOD group histone demethylase activities (4); Chromatin organisation > post-translational histone modification > histone lysine methylation > JmjC group histone demethylase activities (13); Chromatin organisation > post-translational histone modification > histone lysine methylation > histone methylation reader activities (4)
